Organism: Sandarakinorhabdus fusca. Proteins placed by automatic annotation (unreviewed entries).

Member: UDP-glucose 4-epimerase (EC 5.1.3.2). Genes: galE (F3168_10225, A0A7C9GPL4)
  UDP-alpha-D-glucose = UDP-alpha-D-galactose [RHEA:22168]

Pathway: galactose metabolism (carbohydrate metabolism) in Sandarakinorhabdus fusca.
